Klebsiella pneumoniae KPC160132
===============================

Carbohydrate-active enzymes of this genome, by CAZy family (locus or protein name [GenBank protein]).
Taxonomy ID: 573
Lineage: cellular organisms; Bacteria; Pseudomonadati; Pseudomonadota; Gammaproteobacteria; Enterobacterales; Enterobacteriaceae; Klebsiella; complex; Klebsiella pneumoniae
Glycoside Hydrolases (GH) in 72 proteins; GlycosylTransferases (GT) in 43 proteins; Polysaccharide Lyases (PL) in 1 proteins; Carbohydrate Esterases (CE) in 5 proteins; Carbohydrate-Binding Modules (CBM) in 13 proteins

GH1
  FDK24_07560 [QIJ34353.1]
  FDK24_12640 [QIJ35271.1]
  FDK24_04805 [QIJ33838.1]
  FDK24_18955 [QIJ36434.1]
  FDK24_05675 [QIJ34004.1]
  FDK24_05765 [QIJ34021.1]
  FDK24_08830 (AscB) [QIJ34589.1]
  FDK24_04395 [QIJ33763.1]
GH2
  FDK24_14600 [QIJ35628.1]
GH3
  FDK24_08870 (BglX) [QIJ34595.1]
  FDK24_17170 (NagZ) [QIJ36110.1]
GH4
  FDK24_24280 [QIJ37396.1]
  FDK24_24995 [QIJ37526.1]
  FDK24_14165 [QIJ35548.1]
  FDK24_00105 [QIJ32965.1]
  FDK24_16120 [QIJ35910.1]
  FDK24_16500 [QIJ35983.1]
  FDK24_00490 [QIJ33032.1]
GH5+CBM35
  FDK24_05670 [QIJ34003.1]
GH8
  FDK24_01185 (BcsZ) [QIJ33160.1]
  FDK24_01145 [QIJ33153.1]
GH13
  FDK24_10205 (AmyA) [QIJ34835.1]
  FDK24_00900 [QIJ33108.1]
  FDK24_24270 (TreC) [QIJ37394.1]
  FDK24_13300 [QIJ35395.1]
GH18
  FDK24_16715 [QIJ36024.1]
GH19
  FDK24_07495 [QIJ34340.1]
GH23
  FDK24_10815 (EmtA) [QIJ34945.1]
  FDK24_17755 [QIJ36211.1]
  FDK24_06790 (MltF) [QIJ34207.1]
  FDK24_04060 (MltC) [QIJ37928.1]
  FDK24_25310 [QIJ37587.1]
  FDK24_15805 [QIJ35850.1]
  FDK24_23205 (SltY) [QIJ37212.1]
GH23+CBM50+CBM50
  FDK24_21970 (MltD) [QIJ36984.1]
GH24
  FDK24_17725 [QIJ36206.1]
  FDK24_18710 [QIJ36390.1]
  FDK24_15905 [QIJ35868.1]
  FDK24_06365 [QIJ34130.1]
GH31
  FDK24_18925 [QIJ36429.1]
  FDK24_00480 (YicI) [QIJ33030.1]
GH32
  FDK24_20420 [QIJ36695.1]
  FDK24_04745 [QIJ37936.1]
GH33
  FDK24_14485 [QIJ35607.1]
GH36
  FDK24_26575 [QIJ37803.1]
GH37
  FDK24_01250 (TreF) [QIJ33172.1]
  FDK24_10825 [QIJ34947.1]
GH39
  FDK24_09205 [QIJ34658.1]
GH42
  FDK24_20855 [QIJ36778.1]
GH43
  FDK24_22555 [QIJ37088.1]
GH43+CBM91
  FDK24_23905 [QIJ37332.1]
  FDK24_03630 [QIJ33622.1]
GH53
  FDK24_20860 [QIJ36779.1]
GH77
  FDK24_01675 (MalQ) [QIJ33255.1]
GH78
  FDK24_13370 [QIJ35408.1]
  FDK24_13030 [QIJ35345.1]
GH102
  FDK24_05165 (MltA) [QIJ33906.1]
GH103
  FDK24_05850 (MltB) [QIJ34038.1]
GH105
  FDK24_10370 [QIJ34863.1]
GH186
  FDK24_17385 (MdoG) [QIJ38050.1]
  FDK24_12730 [QIJ35289.1]
GHnc
  FDK24_28740 [QIJ38427.1]
  FDK24_09630 [QIJ34736.1]
  FDK24_03810 [QIJ33653.1]
  FDK24_16175 [QIJ35921.1]
  FDK24_00905 [QIJ33109.1]
  FDK24_17215 (YceG) [QIJ38045.1]
GT2
  FDK24_01125 (BcsA) [QIJ33149.1]
  FDK24_00695 [QIJ33071.1]
  FDK24_24940 (PgaC) [QIJ37515.1]
  FDK24_09300 [QIJ34675.1]
  FDK24_09190 [QIJ34655.1]
  FDK24_09310 [QIJ34676.1]
  FDK24_01175 (BcsA) [QIJ37905.1]
  FDK24_00705 [QIJ33073.1]
  FDK24_00770 [QIJ33085.1]
  FDK24_17380 (MdoH) [QIJ36147.1]
  FDK24_01365 (ArnC) [QIJ33194.1]
GT4
  FDK24_09210 [QIJ34659.1]
  FDK24_00715 [QIJ33075.1]
  FDK24_09305 [QIJ37964.1]
  FDK24_00710 [QIJ33074.1]
  FDK24_09200 [QIJ34657.1]
GT5
  FDK24_01625 (GlgA) [QIJ33245.1]
GT9
  FDK24_00745 (RfaC) [QIJ33080.1]
  FDK24_00730 (fragment) [QIJ33078.1]
  FDK24_16825 [QIJ36046.1]
  FDK24_00750 (RfaF) [QIJ33081.1]
  FDK24_00720 (RfaQ) [QIJ33076.1]
GT19
  FDK24_22125 (LpxB) [QIJ37007.1]
GT20
  FDK24_10355 (OtsA) [QIJ34860.1]
GT26
  FDK24_26095 (RffM) [QIJ37719.1]
GT28
  FDK24_22655 (MurG) [QIJ37108.1]
GT30
  FDK24_00700 [QIJ33072.1]
GT35
  FDK24_01630 [QIJ33246.1]
  FDK24_01670 (MalP) [QIJ33254.1]
GT51
  FDK24_22285 (MrcB) [QIJ37038.1]
  FDK24_06955 (PbpC) [QIJ34239.1]
  FDK24_01770 (MrcA) [QIJ33273.1]
  FDK24_02620 (MtgA) [QIJ33435.1]
GT56
  FDK24_26105 [QIJ37721.1]
GT73
  FDK24_00740 [QIJ33079.1]
GT83
  FDK24_01380 (ArnT) [QIJ33197.1]
GT111+GT8
  FDK24_09290 [QIJ34673.1]
GT119
  FDK24_22660 (FtsW) [QIJ37109.1]
  FDK24_19880 (MrdB) [QIJ36590.1]
GT120
  FDK24_26100 (WzyE) [QIJ37720.1]
GT121
  FDK24_00735 [QIJ37899.1]
GTnc
  FDK24_09195 [QIJ34656.1]
PL22
  FDK24_04720 [QIJ33822.1]
CE4
  FDK24_13585 (PuuE) [QIJ35447.1]
CE4+GH153
  FDK24_24935 (PgaB) [QIJ37514.1]
CE8
  FDK24_19270 [QIJ36496.1]
CE9
  FDK24_19715 (NagA) [QIJ36568.1]
CE11
  FDK24_22625 (LpxC) [QIJ37102.1]
CBM34+GH13
  FDK24_21305 (MalZ) [QIJ36865.1]
CBM41+CBM48+GH13
  FDK24_22300 (PulA) [QIJ37040.1]
CBM48+GH13
  FDK24_01610 (GlgB) [QIJ33242.1]
  FDK24_01615 (GlgX) [QIJ33243.1]
CBM50
  FDK24_04465 [QIJ33776.1]
  FDK24_05485 (NlpD) [QIJ33967.1]
  FDK24_13930 (LysM) [QIJ35510.1]
  FDK24_10460 (MepM) [QIJ34881.1]